A KEGG organism pathway
Organism: Thioalkalivibrio paradoxus (Prokaryotes > Bacteria > other Gammaproteobacteria > Thioalkalivibrio)
Derived from the reference map by orthology, which does not show that the pathway is active here.

[Reaction sequence 1]
1. Chorismate <=> Isochorismate (R01717, EC 5.4.4.2). Catalysed by menaquinone-specific isochorismate synthase: THITH_08390.
2. Isochorismate => 2-Succinyl-5-enolpyruvyl-6-hydroxy-3-cyclohexene-1-carboxylate. Isochorismate + 2-Oxoglutarate <=> 2-Succinyl-5-enolpyruvyl-6-hydroxy-3-cyclohexene-1-carboxylate + CO2 (R08165, EC 2.2.1.9). Catalysed by 2-succinyl-5-enolpyruvyl-6-hydroxy-3-cyclohexene-1-carboxylate synthase: THITH_08385.
3. 2-Succinyl-5-enolpyruvyl-6-hydroxy-3-cyclohexene-1-carboxylate => (1R,6R)-6-Hydroxy-2-succinylcyclohexa-2,4-diene-1-carboxylate. 2-Succinyl-5-enolpyruvyl-6-hydroxy-3-cyclohexene-1-carboxylate <=> (1R,6R)-6-Hydroxy-2-succinylcyclohexa-2,4-diene-1-carboxylate + Pyruvate (R08166, EC 4.2.99.20). Catalysed by 2-succinyl-6-hydroxy-2,4-cyclohexadiene-1-carboxylate synthase: THITH_08380.
4. (1R,6R)-6-Hydroxy-2-succinylcyclohexa-2,4-diene-1-carboxylate => 2-Succinylbenzoate. 2-Succinylbenzoate + H2O <=> (1R,6R)-6-Hydroxy-2-succinylcyclohexa-2,4-diene-1-carboxylate (R04031, EC 4.2.1.113). Catalysed by o-succinylbenzoate synthase: THITH_08370.
5. 2-Succinylbenzoate => 2-Succinylbenzoyl-CoA. ATP + 2-Succinylbenzoate + CoA <=> AMP + Diphosphate + 2-Succinylbenzoyl-CoA (R04030, EC 6.2.1.26). Catalysed by o-succinylbenzoate---CoA ligase: THITH_08365.
6. 2-Succinylbenzoyl-CoA <=> 1,4-Dihydroxy-2-naphthoyl-CoA. 2-Succinylbenzoyl-CoA <=> 1,4-Dihydroxy-2-naphthoyl-CoA + H2O (R07263, EC 4.1.3.36). Catalysed by naphthoate synthase: THITH_08375.
7. 1,4-Dihydroxy-2-naphthoyl-CoA => 1,4-Dihydroxy-2-naphthoate. 1,4-Dihydroxy-2-naphthoyl-CoA + H2O <=> 1,4-Dihydroxy-2-naphthoate + CoA (R07262, EC 3.1.2.28). Catalysed by 1,4-dihydroxy-2-naphthoyl-CoA hydrolase: THITH_08360.
8. 1,4-Dihydroxy-2-naphthoate + all-trans-Polyprenyl diphosphate => Demethylmenaquinol. all-trans-Polyprenyl diphosphate + 1,4-Dihydroxy-2-naphthoate <=> Demethylmenaquinol + Diphosphate + CO2 (R10757, EC 2.5.1.74). Catalysed by 1,4-dihydroxy-2-naphthoate polyprenyltransferase: THITH_06740.
9. Demethylmenaquinol => Menaquinol. Demethylmenaquinol + S-Adenosyl-L-methionine <=> Menaquinol + S-Adenosyl-L-homocysteine (R09736, EC 2.1.1.163). Catalysed by demethylmenaquinone methyltransferase / 2-methoxy-6-polyprenyl-1,4-benzoquinol methylase: ubiE (THITH_00540).

[Reaction sequence 2]
1. Chorismate <=> 4-Hydroxybenzoate. 4-Hydroxybenzoate + Pyruvate <=> Chorismate (R01302, EC 4.1.3.40). Catalysed by chorismate lyase: THITH_04285; chorismate lyase / 3-hydroxybenzoate synthase: THITH_00615.
2. 4-Hydroxybenzoate + all-trans-Polyprenyl diphosphate => 4-Hydroxy-3-polyprenylbenzoate. all-trans-Polyprenyl diphosphate + 4-Hydroxybenzoate <=> 4-Hydroxy-3-polyprenylbenzoate + Diphosphate (R05000, EC 2.5.1.39). Catalysed by 4-hydroxybenzoate polyprenyltransferase: ubiA (THITH_15635).
3. 4-Hydroxy-3-polyprenylbenzoate => 2-Polyprenylphenol. 2-Polyprenylphenol + CO2 <=> 4-Hydroxy-3-polyprenylbenzoate (R04985, EC 4.1.1.98). Catalysed by 4-hydroxy-3-polyprenylbenzoate decarboxylase: THITH_00050; flavin prenyltransferase: THITH_14715.
4. 2-Polyprenylphenol => 2-Polyprenyl-6-hydroxyphenol. 2-Polyprenylphenol + NADPH + H+ + Oxygen <=> 2-Polyprenyl-6-hydroxyphenol + NADP+ + H2O (R08768, EC 1.14.13.240). Catalysed by 2-polyprenylphenol 6-hydroxylase: THITH_11415.
5. 2-Polyprenyl-6-hydroxyphenol => 2-Polyprenyl-6-methoxyphenol. 2-Polyprenyl-6-hydroxyphenol + S-Adenosyl-L-methionine <=> 2-Polyprenyl-6-methoxyphenol + S-Adenosyl-L-homocysteine (R08769, EC 2.1.1.222). Catalysed by 2-polyprenyl-6-hydroxyphenyl methylase / 3-demethylubiquinone-9 3-methyltransferase: THITH_09090, THITH_09610.
6. 2-Polyprenyl-6-methoxyphenol => 2-Methoxy-6-all-trans-polyprenyl-1,4-benzoquinol. 2-Polyprenyl-6-methoxyphenol + Oxygen <=> 2-Methoxy-6-all-trans-polyprenyl-1,4-benzoquinol + H2O (R12658, EC 1.14.13.-). Catalysed by 2-octaprenyl-6-methoxyphenol hydroxylase: THITH_11420.
7. 2-Methoxy-6-all-trans-polyprenyl-1,4-benzoquinol => 5-Methoxy-2-methyl-3-(all-trans-polyprenyl)benzene-1,4-diol. S-Adenosyl-L-methionine + 2-Methoxy-6-all-trans-polyprenyl-1,4-benzoquinol <=> S-Adenosyl-L-homocysteine + 5-Methoxy-2-methyl-3-(all-trans-polyprenyl)benzene-1,4-diol (R09737, EC 2.1.1.201). Catalysed by demethylmenaquinone methyltransferase / 2-methoxy-6-polyprenyl-1,4-benzoquinol methylase: ubiE.
8. 5-Methoxy-2-methyl-3-(all-trans-polyprenyl)benzene-1,4-diol => 3-Demethylubiquinol. 5-Methoxy-2-methyl-3-(all-trans-polyprenyl)benzene-1,4-diol + Reduced acceptor + Oxygen <=> 3-Demethylubiquinol + Acceptor + H2O (R12067, EC 1.14.99.60). Catalysed by 3-demethoxyubiquinol 3-hydroxylase: THITH_15830.
9. 3-Demethylubiquinol => Ubiquinol. S-Adenosyl-L-methionine + 3-Demethylubiquinol <=> S-Adenosyl-L-homocysteine + Ubiquinol (R12657, EC 2.1.1.64). Catalysed by 2-polyprenyl-6-hydroxyphenyl methylase / 3-demethylubiquinone-9 3-methyltransferase: THITH_09090, THITH_09610.

[Reaction sequence 3]
1. Chorismate <=> 4-Hydroxybenzoate. Reaction R01302 (THITH_04285, THITH_00615), as in step 1 of reaction sequence 2.
2. 4-Hydroxybenzoate + all-trans-Polyprenyl diphosphate => 4-Hydroxy-3-polyprenylbenzoate. Reaction R05000 (ubiA), as in step 2 of reaction sequence 2.
3. 4-Hydroxy-3-polyprenylbenzoate => 2-Polyprenylphenol. Reaction R04985 (THITH_00050, THITH_14715), as in step 3 of reaction sequence 2.
4. 2-Polyprenylphenol => 2-Polyprenyl-6-hydroxyphenol. 2-Polyprenylphenol + Prephenate + Acceptor <=> 2-Polyprenyl-6-hydroxyphenol + Phenylpyruvate + CO2 + Reduced acceptor (R13439, EC 1.97.1.15). Catalysed by 2-(all-trans-polyprenyl)phenol 6-hydroxylase (prephenate) UbiU: THITH_08110; 2-(all-trans-polyprenyl)phenol 6-hydroxylase (prephenate) UbiV: THITH_08105.
5. 2-Polyprenyl-6-hydroxyphenol => 2-Polyprenyl-6-methoxyphenol. Reaction R08769 (THITH_09090, THITH_09610), as in step 5 of reaction sequence 2.
6. 2-Polyprenyl-6-methoxyphenol => 2-Methoxy-6-all-trans-polyprenyl-1,4-benzoquinol. 2-Polyprenyl-6-methoxyphenol + Prephenate + Acceptor <=> 2-Methoxy-6-all-trans-polyprenyl-1,4-benzoquinol + Phenylpyruvate + CO2 + Reduced acceptor (R13440, EC 1.97.1.15). Catalysed by 2-(all-trans-polyprenyl)phenol 6-hydroxylase (prephenate) UbiU: THITH_08110; 2-(all-trans-polyprenyl)phenol 6-hydroxylase (prephenate) UbiV: THITH_08105.
7. 2-Methoxy-6-all-trans-polyprenyl-1,4-benzoquinol => 5-Methoxy-2-methyl-3-(all-trans-polyprenyl)benzene-1,4-diol. Reaction R09737 (ubiE), as in step 7 of reaction sequence 2.
8. 5-Methoxy-2-methyl-3-(all-trans-polyprenyl)benzene-1,4-diol => 3-Demethylubiquinol. 5-Methoxy-2-methyl-3-(all-trans-polyprenyl)benzene-1,4-diol + Prephenate + Acceptor <=> 3-Demethylubiquinol + Phenylpyruvate + CO2 + Reduced acceptor (R13441, EC 1.97.1.15). Catalysed by 2-(all-trans-polyprenyl)phenol 6-hydroxylase (prephenate) UbiU: THITH_08110; 2-(all-trans-polyprenyl)phenol 6-hydroxylase (prephenate) UbiV: THITH_08105.
9. 3-Demethylubiquinol => Ubiquinol. Reaction R12657 (THITH_09090, THITH_09610), as in step 9 of reaction sequence 2.

[Further reactions]
Phylloquinone => Phylloquinol. Phylloquinone + NADH + H+ <=> Phylloquinol + NAD+ (R03816, EC 1.6.5.2). Catalysed by NAD(P)H dehydrogenase (quinone): THITH_02805.
Links 2-Polyprenyl-3-methyl-6-methoxy-1,4-benzoquinone and 2-Polyprenyl-3-methyl-5-hydroxy-6-methoxy-1,4-benzoquinone. 2-Polyprenyl-3-methyl-6-methoxy-1,4-benzoquinone + Reduced acceptor + Oxygen <=> 2-Polyprenyl-3-methyl-5-hydroxy-6-methoxy-1,4-benzoquinone + Acceptor + H2O (R08775, EC 1.14.13.-). Catalysed by 3-demethoxyubiquinol 3-hydroxylase: THITH_15830.
Menaquinone => Menaquinol. Menaquinone + H+ + NADH <=> Menaquinol + NAD+ (R02964, EC 1.6.5.2). Catalysed by NAD(P)H dehydrogenase (quinone): THITH_02805.
2-Polyprenyl-6-methoxyphenol + Oxygen <=> 2-Polyprenyl-6-methoxy-1,4-benzoquinone + H2O (R08773, EC 1.14.13.-). Catalysed by 2-octaprenyl-6-methoxyphenol hydroxylase: THITH_11420.
2-Polyprenyl-6-methoxy-1,4-benzoquinone + S-Adenosyl-L-methionine <=> 2-Polyprenyl-3-methyl-6-methoxy-1,4-benzoquinone + S-Adenosyl-L-homocysteine (R08774). Catalysed by demethylmenaquinone methyltransferase / 2-methoxy-6-polyprenyl-1,4-benzoquinol methylase: ubiE.

[Other genes on the map]
THITH_08100: hypothetical protein [K24843]

This pathway is Ubiquinone and other terpenoid-quinone biosynthesis - Thioalkalivibrio paradoxus.
KEGG pathway tti00130
Class: Metabolism > Metabolism of cofactors and vitamins

[Modules complete in this genome]
Menaquinone biosynthesis, chorismate (+ polyprenyl-PP) => menaquinol (M00116)
Ubiquinone biosynthesis, prokaryotes, chorismate (+ polyprenyl-PP) => ubiquinol (M00117)
Ubiquinone biosynthesis, O2-independent, prokaryotes, chorismate (+ polyprenyl-PP) => ubiquinol (M00989)
